# Solute transport > carrier-mediated transport > CDF superfamily > CaCA family > cation:calcium cation exchanger (CCX)

Organism: Brachypodium distachyon
Source: MapMan bin assignment (PLAZA 5.0)

Genes assigned to this bin (5):
LOC100826290, LOC100826312, LOC100836285, LOC100843715, LOC104583652

Identifier: 24.2.9.1.2
Parent bin: Solute transport > carrier-mediated transport > CDF superfamily > CaCA family
